Starch biosynthesis

Organism: Oryza rufipogon
Source: Plant Reactome R-ORU-1119477; GO: starch biosynthetic process (GO:0019252)

Inferred computationally, by protein orthology, from the curated rice pathway; names of forms and residue numbers follow that pathway's proteins.

Parent pathway: Carbohydrate metabolism; Regulatory network of nutrient accumulation; Root gravitropism

Steps, following the curated links (steps without a link are placed after those that make their inputs):

Step 1. Glucose-6-phosphate isomerase
Fru(6)P -> G6P
Compartment: cytosol
Where:
  Fru(6)P = beta-D-fructofuranose 6-phosphate(2-)
  G6P = alpha-D-glucose 6-phosphate(2-)

Step 2. Glucose-6-phosphate/phosphate transport
G6P [cytosol] -> G6P [amyloplast]
Catalysed by: OsGPT [amyloplast], glucose-6-phosphate transmembrane transporter activity
Where:
  OsGPT = any of ORUFI08G05690, ORUFI07G17170

Step 3. Phosphoglucomutase
G6P -> G1P
Compartment: cytosol
Catalysed by: phosphoglucomutase, phosphoglucomutase activity (EC 5.4.2.2)
Where:
  G1P = alpha-D-glucose 1-phosphate(2-)
  phosphoglucomutase = any of ORUFI03G33060, ORUFI10G04850
Follows, from another pathway: UTP--glucose-1-phosphate uridylyltransferase (in Galactose degradation II)
Next: step 4, step 6
Leads on, in another pathway, to: UTP--glucose-1-phosphate uridylyltransferase (in Galactose degradation II); alpha-D-glucose 6-phosphate <=> fructose-6-phosphate [cytosol] (in Cytosolic glycolysis); UTP--glucose-1-phosphate uridylyltransferase (in Sucrose biosynthesis)

Step 4. ADP-glucose pyrophosphorylase (AGPase)
G1P + H+ + ATP -> ADP-D-glucose + PPi
Compartment: cytosol
Catalysed by: AGPase-cytosolic, glucose-1-phosphate adenylyltransferase activity (EC 2.7.7.27)
Where:
  ADP-D-glucose = ADP alpha-D-glucoside
  AGPase-cytosolic = complex of 2 ORUFI01G26560, 2 ORUFI08G13010

Step 5. Transport of ADP-glucose
ADP-D-glucose [cytosol] -> ADP-alpha-D-glucose [amyloplast]
Where:
  ADP-alpha-D-glucose = ADP alpha-D-glucoside

Step 6. Glucose-1-phosphate adenylyltransferase (amyloplast)
G1P + ATP + H+ -> PPi + ADP-alpha-D-glucose
Compartment: amyloplast
Catalysed by: AGPase-amyloplast-located, glucose-1-phosphate adenylyltransferase activity (EC 2.7.7.27)
Where:
  AGPase-amyloplast-located = complex of 2 ORUFI09G05050, 2 AGPL
  AGPL = any of ORUFI03G34620, ORUFI05G29020, ORUFI07G08660

Step 7. Starch synthase (amyloplast)
ADP-alpha-D-glucose + (1,4-alpha-glycosyl)n -> (1,4-alpha-glycosyl)n + ADP + H+
Compartment: amyloplast
Catalysed by: soluble Starch Synthase (SSs), alpha-1,4-glucan glucosyltransferase (ADP-glucose donor) activity (EC 2.4.1.21)
Inhibitors (-): ORUFI01G41120
Where:
  (1,4-alpha-glycosyl)n = (1->4)-alpha-D-glucan
  soluble Starch Synthase (SSs) = any of ORUFI04G27570, ORUFI10G11670, ORUFI05G25430, ORUFI01G32260, ORUFI06G04040, soluble Starch Synthase (SSIIIA/SSIII-2) (ORUFI08G05900), soluble Starch Synthase (SSII-3/SSIIa) (ORUFI06G08580), soluble Starch Synthase (SSII-2/SSIIb) (ORUFI02G33990)
Next: step 8

Step 8. Amylopectin formation is catalyzed by the starch branching enzyme (SBE), starch de-branching (DBE) enzymes/Isoamylase (ISA), and pullulanase.
(1,4-alpha-glycosyl)n -> amylopectin
Compartment: amyloplast
Catalysed by: SBE and DBE enzymes, 1,4-alpha-glucan branching enzyme activity (EC 2.4.1.18)
Where:
  SBE and DBE enzymes = any of ORUFI02G19870, ORUFI06G15440, SBE1 (ORUFI06G29940), ISA1 (ORUFI08G23320), ISA2 (ORUFI05G16480), ORUFI04G02940

Step 9. Amylose biosynthesis by Granule-Bound Starch Synthase (GBSS)
ADP-alpha-D-glucose + (1,4-alpha-glycosyl)n -> amylose + ADP + H+
Compartment: amyloplast
Catalysed by: granule-bound Starch Synthase (GBSS), alpha-1,4-glucan glucosyltransferase (ADP-glucose donor) activity (EC 2.4.1.21)
Where:
  granule-bound Starch Synthase (GBSS) = any of granule-bound starch synthase 1 (GBSSI, or Waxy) (ORUFI06G02030), ORUFI07G11630

Step 10. Phosphoglucomutase (plastid stroma)
G6P -> G1P
Compartment: amyloplast
Catalysed by: phosphoglucomutase, phosphoglucomutase activity (EC 5.4.2.2)
Follows, from another pathway: UTP--glucose-1-phosphate uridylyltransferase (in Galactose degradation II)

Step 11. Transport of ADP from amyloplast to cytosol
ADP [amyloplast] -> ADP [cytosol]
Catalysed by: ORUFI03G26320 [amyloplast], purine nucleotide-sugar transmembrane transporter activity

Members (30): ORUFI01G26560, ORUFI01G32260, ORUFI01G41120, ORUFI02G19870, ORUFI02G33990, ORUFI03G26320, ORUFI03G33060, ORUFI03G34620, ORUFI04G02940, ORUFI04G27570, ORUFI05G16480, ORUFI05G25430, ORUFI05G29020, ORUFI06G02030, ORUFI06G04040, ORUFI06G08580, ORUFI06G15440, ORUFI06G15940, ORUFI06G29940, ORUFI07G08660, ORUFI07G11630, ORUFI07G12950, ORUFI07G17170, ORUFI08G05690, ORUFI08G05900, ORUFI08G13010, ORUFI08G23320, ORUFI09G05050, ORUFI10G04850, ORUFI10G11670